AGORA2 Bosea thiooxidans DSM 9653, a genome-scale metabolic model of Bosea thiooxidans DSM 9653: subsystems with one or two reactions

Carbon fixation pathways in prokaryotes
- 3-hydroxypropanoyl-CoA(4-) <-> Water + acryloyl-CoA(4-) in the cytosol. 3-Hydroxypropionyl-CoA hydro-lyase, encoded by B5Y19_RS23870 or B5Y19_RS23875 or B5Y19_RS15565 or B5Y19_RS18645 or B5Y19_RS23030 or B5Y19_RS18875 or B5Y19_RS21725.

Aminobenzoate degradation
- 4-nitrophenyl phosphate(2-) + Water -> proton + hydrogenphosphate + 4-Hydroxynitrobenzene, p-Nitrophenol in the cytosol. 4-Nitrophenyl phosphate phosphohydrolase (EC 3.1.3.1, 3.1.3.2, 3.1.3.41), encoded by B5Y19_RS21235 or B5Y19_RS21760 or B5Y19_RS13550.
- Benzamide + Water -> benzoate + Ammonium in the cytosol. Acylamide aminohydrolase (EC 3.5.1.4), encoded by B5Y19_RS15855.

Phosphonate and phosphinate metabolism
- (2-Aminoethyl)phosphonate + Pyruvate -> L-alanine + Phosphonoacetaldehyde in the cytosol. 2 aminoethylphosphonate pyruvate transaminase (EC 2.6.1.37), encoded by B5Y19_RS02960.

Transport, extracellular
- Benzamide [extracellular space] <-> Benzamide [periplasm]. Benzamide diffusion extracellular to periplasm, no gene assigned.
- proton + Nicotinamide adenine dinucleotide - reduced + 2 Nitric oxide <-> Water + Nitrous oxide + Nicotinamide adenine dinucleotide in the cytosol. NADH:flavorubredoxin oxidoreductase, reversible (EC 1.7.99.7), encoded by B5Y19_RS23380 or B5Y19_RS23385.

Nucleotide sugar metabolism
- dTTP + D-Glucose 1-phosphate + proton -> dTDP-glucose(2-) + Diphosphate in the cytosol. Glucose-1-Phosphate Thymidylyltransferase (EC 2.7.7.24), encoded by B5Y19_RS22485.
- dTDP-glucose(2-) -> dTDP-4-dehydro-6-deoxy-alpha-D-glucose(2-) + Water in the cytosol. DTDPglucose 4, 6-Dehydratase (EC 4.2.1.46), encoded by B5Y19_RS22470.

tRNA Charging
- ATP + L-glutamate + tRNA (Glu) -> AMP + L-Glutamyl-tRNA(Glu) + Diphosphate in the cytosol. Glutamyl-tRNA synthetase (EC 6.1.1.17), encoded by B5Y19_RS07390.

Tetrahydrobiopterin metabolism
- GTP + Water -> 7,8-dihydroneopterin 3-triphosphate(4-) + Formate + proton in the cytosol. GTP Cyclohydrolase I (EC 3.5.4.16), encoded by B5Y19_RS20470.
- 4a-hydroxytetrahydrobiopterin -> 6,7-dihydrobiopterin + Water in the cytosol. Tetrahydrobiopterin-4A-Carbinolamine Dehydratase, encoded by B5Y19_RS24395.

Miscellaneous
- Carbon dioxide + Water <-> proton + Bicarbonate in the cytosol. Carboxylic Acid Dissociation (EC 4.2.1.1), encoded by B5Y19_RS19325 or B5Y19_RS04745.

Drug metabolism
- ATP [cytosol] + Water [cytosol] + potassium [periplasm] -> ADP [cytosol] + proton [periplasm] + potassium [cytosol] + hydrogenphosphate [cytosol]. H+/K+ Gastric/Non-Gastric P-ATPase And ABC ATPase, periplasmatic (EC 3.6.3.10, 3.6.3.12), no gene assigned.
- 2 proton [periplasm] + Nicotinamide adenine dinucleotide - reduced [cytosol] + Nicotinamide adenine dinucleotide phosphate [cytosol] -> 2 proton [cytosol] + Nicotinamide adenine dinucleotide [cytosol] + Nicotinamide adenine dinucleotide phosphate - reduced [cytosol]. NAD(P) transhydrogenase, periplasmatic (EC 1.6.1.1), no gene assigned.

Biosynthesis of siderophore group nonribosomal peptides
- Water + Isochorismate -> 2,3-Dihydro-2,3-dihydroxybenzoate + Pyruvate in the cytosol. isochorismatase (EC 3.3.2.1), encoded by B5Y19_RS12755.

Nitrogen metabolism
- proton + Nitrous oxide + Nicotinamide adenine dinucleotide - reduced -> Water + Nitrogen + Nicotinamide adenine dinucleotide in the cytosol. Nitrogen:(NAD) oxidoreductase (N2O-forming) (EC 1.7.2.4), encoded by B5Y19_RS25155.
- Water + Nitric oxide + Oxidized azurin <-> 2 proton + Nitrite + Reduced azurin in the cytosol. Reduced azurin oxygen oxidoreductase, encoded by B5Y19_RS23420.

Oxidative phosphorylation
- Water + Diphosphate -> proton + 2 hydrogenphosphate in the cytosol. Inorganic Diphosphatase (EC 3.6.1.1), encoded by B5Y19_RS03805.

Others
- Nicotinamide adenine dinucleotide phosphate + Protein dithiol <-> proton + Nicotinamide adenine dinucleotide phosphate - reduced + Protein disulfide in the cytosol. NADPH protein-disulfide oxidoreductase, encoded by B5Y19_RS19495.
- Water + Peptide-L-methionine + Oxidized thioredoxin <-> Peptide-L-methionine (R)-S-oxide + Reduced thioredoxin in the cytosol. Peptide-methionine thioredoxin-disulfide S-oxidoreductase, encoded by B5Y19_RS01175.

Selenoamino acid metabolism
- ATP + Water + Selenide -> AMP + hydrogenphosphate + Selenophosphate in the cytosol. Selenophosphate Synthase (EC 2.7.9.3), encoded by B5Y19_RS21310.

Methane metabolism
- S-(hydroxymethyl)glutathione(1-) + Nicotinamide adenine dinucleotide phosphate <-> S-formylglutathionate(1-) + proton + Nicotinamide adenine dinucleotide phosphate - reduced in the cytosol. S-(hydroxymethyl)glutathione:NADP+ oxidoreductase (EC 1.1.1.284), encoded by B5Y19_RS21370.

Naphthalene degradation
- Naphthyl-2-methyl-succinic acid + Succinyl-CoA <-> Naphthyl-2-methyl-succinyl-CoA + Succinate in the cytosol. Acetyl-CoA:acetoacetyl-CoA transferase, alpha subunit (EC 2.8.3.8) (EC 2.8.3.-), encoded by B5Y19_RS11040 and B5Y19_RS11040.